Organism: Methanosarcina lacustris Z-7289. Proteins placed by automatic annotation (unreviewed entries).

Sub-pathway: isopentenyl diphosphate from (R)-mevalonate
Step 1 of 3: mevalonate kinase (EC 2.7.1.36). Genes: mvk (MSLAZ_0336, A0A0E3S3C3)
  (R)-mevalonate + ATP = (R)-5-phosphomevalonate + ADP + H(+) [RHEA:17065]

Pathway: isopentenyl diphosphate biosynthesis via mevalonate pathway (isoprenoid biosynthesis) in Methanosarcina lacustris Z-7289.
